Inorganic Ion Transport and Metabolism in Bacillus psychrosaccharolyticus ATCC 23296
Subsystem of EMBL GEMs Bacillus psychrosaccharolyticus ATCC 23296, a genome-scale metabolic model of Bacillus psychrosaccharolyticus ATCC 23296. It holds 19 reactions and 5 genes.
The model file names no subsystems; reactions are grouped by the subsystem or pathway that their identifiers have in BiGG, VMH, KEGG or MetaCyc, so a group may be only a fragment of its pathway.

1. Calcium (Ca+2) transport out via proton antiport (periplasm)
   Calcium [cytosol] + H+ [periplasm] → H+ [cytosol] + Calcium [periplasm]

2. Cadmium (+2) transport in via permease (no H+)
   Cadmium [periplasm] → Cadmium [cytosol]
   Genes: WP_040375361.1

3. Chloride transport out via proton antiport (2:1) (periplasm)
   H+ [cytosol] + 2 Chloride [periplasm] → 2 Chloride [cytosol] + H+ [periplasm]

4. Cobalt transport in via permease (no H+)
   Co2+ [periplasm] → Co2+ [cytosol]
   Genes: WP_040375361.1

5. Copper transport in via permease (no H+)
   Cu2+ [periplasm] → Cu2+ [cytosol]
   Genes: WP_040375361.1

6. FMNH2-dependent monooxygenase, EC 1.14.14.5
   Reduced FMN + Isethionic acid + O2 → FMN + Glycolaldehyde + H+ + H2O + Sulfite  (cytosol)
   Genes: WP_040376731.1

7. FMNH2-dependent monooxygenase (methanesulfonate), EC 1.14.14.5
   Reduced FMN + Methanesulfonate + O2 → Formaldehyde + FMN + H+ + H2O + Sulfite  (cytosol)
   Genes: WP_040376731.1

8. FMNH2-dependent monooxygenase (ethanesulfonate)
   Ethanesulfonate + Reduced FMN + O2 → Acetaldehyde + FMN + H+ + H2O + Sulfite  (cytosol)
   Genes: WP_040376731.1

9. FMNH2-dependent monooxygenase (butanesulfonate), EC 1.14.14.5
   Butanesulfonate + Reduced FMN + O2 → Butanal + FMN + H+ + H2O + Sulfite  (cytosol)
   Genes: WP_040376731.1

10. FMNH2-dependent monooxygenase (sulfoacetate)
   Reduced FMN + O2 + Sulfoacetate → FMN + Glyoxylate + H+ + H2O + Sulfite  (cytosol)
   Genes: WP_040376731.1

11. Iron (II) transport via ABC system (periplasm)
   ATP [cytosol] + H2O [cytosol] + Fe2+ [periplasm] → ADP [cytosol] + Fe2+ [cytosol] + H+ [cytosol] + Phosphate [cytosol]
   Genes: WP_040374410.1 or WP_040376204.1

12. Iron (+2) transport in via permease (no H+)
   Fe2+ [periplasm] → Fe2+ [cytosol]
   Genes: WP_040375361.1

13. Enterochelin transport (secretion periplasm)
   Enterochelin [periplasm] + H+ [periplasm] → H+ [cytosol] + Enterochelin [extracellular space]

14. Magnesium (Mg+2) ABC transporter (ubtake, periplasm), EC 3.6.3.2
   ATP [cytosol] + H2O [cytosol] + Magnesium [periplasm] → ADP [cytosol] + H+ [cytosol] + Magnesium [cytosol] + Phosphate [cytosol]
   Genes: WP_040373450.1

15. Manganese transport in via permease (no H+)
   Mn2+ [periplasm] → Mn2+ [cytosol]
   Genes: WP_040375361.1

16. Ammonia reversible transport (periplasm)
   Ammonium [periplasm] ⇌ Ammonium [cytosol]
   Genes: none (spontaneous)

17. Nitrate transport in via nitrite antiport (periplasm)
   Nitrite [cytosol] + Nitrate [periplasm] → Nitrate [cytosol] + Nitrite [periplasm]

18. Sulfate transport in via proton symport (periplasm to cytoplasm)
   H+ [periplasm] + Sulfate [periplasm] → H+ [cytosol] + Sulfate [cytosol]

19. Zinc transport in via permease (no H+)
   Zinc [periplasm] → Zinc [cytosol]
   Genes: WP_040375361.1

Genes: WP_040375361.1, WP_040376731.1, WP_040374410.1, WP_040376204.1, WP_040373450.1